Reactions with no subsystem in Corynebacterium mustelae DSM 45274
Subsystem of EMBL GEMs Corynebacterium mustelae DSM 45274, a genome-scale metabolic model of Corynebacterium mustelae DSM 45274. It holds 10 reactions and 8 genes.

- Reduced FMN + NADP+ → FMN + H+ + NADPH in the cytosol. NAD(P)H-flavin oxidoreductase (EC 1.5.1.39), encoded by WP_047262311.1.
- Oxidized glutathione + 2 H2O ⇌ 2 Reduced glutathione + Hydrogen peroxide in the extracellular space. Glutathione peroxidase, encoded by WP_047262836.1.
- Acetoacetyl-CoA + H+ + NADH ⇌ NAD+ + S 3 Hydroxybutyryl CoA in the cytosol. 3 hydroxyacyl CoA dehydrogenase  acetoacetyl CoA, encoded by WP_047262686.1.
- S 3 Hydroxybutyryl CoA ⇌ Crotonoyl-CoA + H2O in the cytosol. 3 hydroxyacyl CoA dehydratase  3 hydroxybutanoyl CoA, encoded by WP_047261527.1.
- 4-Hydroxy-2-oxopentanoate → Acetaldehyde + Pyruvate in the cytosol. HOPNTAL3 (EC 4.1.3.39), encoded by WP_047263160.1.
- (S)-2-Acetolactate + H+ + NADPH → (R)-2,3-Dihydroxy-3-methylbutanoate + NADP+ in the cytosol. Acetohydroxy acid isomeroreductase (EC 1.1.1.86), encoded by WP_047261893.1.
- 3-Phospho-D-glycerate ⇌ D-Glycerate 2-phosphate in the cytosol. Phosphoglycerate mutase (EC 5.4.2.12), encoded by WP_047262693.1.
- D-Glucose 6-phosphate + H2O → D-Glucose + Phosphate in the cytosol. PPGKr (EC 3.1.3.9), encoded by WP_047262199.1.
- 2 Reduced glutathione + S-Sulfo-L-cysteine ⇌ L-Cysteine + Oxidized glutathione + H+ + Sulfite in the cytosol. SCYSSL, no gene assigned.
- 0.000215957 10-Formyltetrahydrofolate + 0.497466 L-Alanine + 0.000215957 S-Adenosyl-L-methionine + 0.286451 L-Arginine + 0.233442 L-Asparagine + 0.233442 L-Aspartate + 52.4155 ATP + 0.00504062 Calcium + 0.00504062 Chloride + 0.000557809 CoA + 9.68419e-05 Co2+ + 0.129292 CTP + 0.000686609 Cu2+ + 0.0886878 L-Cysteine + 0.0253397 DATP + 0.0261638 DCTP + 0.0261638 DGTP + 0.0253397 DTTP + 0.000215957 FAD + 0.00650293 Fe2+ + 0.00756142 Fe3+ + 0.254849 L-Glutamine + 0.254849 L-Glutamate + 0.59329 Glycine + 0.208303 GTP + 47.0666 H2O + 0.0917461 L-Histidine + 0.281354 L-Isoleucine + 0.189029 Potassium + 0.436303 L-Leucine + 0.332324 L-Lysine + 0.148832 L-Methionine + 0.00840103 Magnesium + 0.000215957 5,10-Methylenetetrahydrofolate + 0.000669178 Mn2+ + 9.68419e-05 Menaquinol 8 + 0.00177318 NAD+ + 0.000432883 NADP+ + 0.179414 L-Phenylalanine + 0.214074 L-Proline + 0.000215957 Pyridoxal 5'-phosphate + 0.000215957 Riboflavin + 0.208977 L-Serine + 0.004201 Sulfate + 0.000215957 5,6,7,8-Tetrahydrofolate + 0.000215957 Thiamine diphosphate + 0.245675 L-Threonine + 0.0550478 L-Tryptophan + 0.133541 L-Tyrosine + 0.0968419 Undecaprenyl-diphospho-N-acetylmuramoyl-(N-acetylglucosamine)-L-ala-D-glu-meso-2,6-diaminopimeloyl-D-ala-D-ala + 0.139553 UTP + 0.409798 L-Valine + 0.000330231 Zinc → 52.2462 ADP + 52.2462 H+ + 52.242 Phosphate + 0.749462 Diphosphate in the cytosol. Biomass reaction, no gene assigned.